A KEGG organism pathway
Organism: Proteus penneri (Prokaryotes > Bacteria > Enterobacteria > Proteus)
The steps and any description are KEGG's general ones. This genome's genes are matched to them by orthology.
Only part of this genome's gene assignments is listed here.

## Reactions
  D-Ornithine <=> 5-Amino-2-oxopentanoic acid. D-Ornithine + 2-Oxo acid <=> 5-Amino-2-oxopentanoic acid + D-Amino acid (R02459, EC 2.6.1.21). Catalysed by D-alanine transaminase: I6G31_16290.
  D-Arginine <=> 5-Guanidino-2-oxopentanoate. D-Arginine + 2-Oxo acid <=> 5-Guanidino-2-oxopentanoate + D-Amino acid (R02924, EC 2.6.1.21). Catalysed by D-alanine transaminase: I6G31_16290.
  L-Arginine <=> D-Arginine (R00567, EC 5.1.1.10). Catalysed by amino-acid racemase: I6G31_15995.
  L-Alanine <=> D-Alanine (R00401, EC 5.1.1.1). Catalysed by alanine racemase: alr (I6G31_11410), alr (I6G31_17345).
  D-Alanine <=> Pyruvate. D-Alanine + 2-Oxoglutarate <=> Pyruvate + D-Glutamate (R01148, EC 2.6.1.21). Catalysed by D-alanine transaminase: I6G31_16290.
  D-Alanine => D-Alanyl-D-alanine. ATP + 2 D-Alanine <=> ADP + Orthophosphate + D-Alanyl-D-alanine (R01150, EC 6.3.2.4). Catalysed by D-alanine-D-alanine ligase: ddlA (I6G31_00915).
  D-Alanine <=> Pyruvate. D-Amino acid + Pyruvate <=> 2-Oxo acid + D-Alanine (R01344, EC 2.6.1.21). Catalysed by D-alanine transaminase: I6G31_16290.
  L-Glutamine <=> D-Glutamine (R00579, EC 5.1.1.10). Catalysed by amino-acid racemase: I6G31_15995.
  D-Glutamine => D-Glutamate. D-Glutamine + H2O <=> D-Glutamate + Ammonia (R01579, EC 3.5.1.2). Catalysed by glutaminase: glsB (I6G31_05130).
  D-Glutamate => UDP-N-acetylmuramoyl-L-alanyl-D-glutamate. ATP + UDP-N-acetylmuramoyl-L-alanine + D-Glutamate <=> ADP + Orthophosphate + UDP-N-acetylmuramoyl-L-alanyl-D-glutamate (R02783, EC 6.3.2.9). Catalysed by UDP-N-acetylmuramoylalanine--D-glutamate ligase: murD (I6G31_14360).
  L-Glutamate <=> D-Glutamate (R00260, EC 5.1.1.3). Catalysed by glutamate racemase: murI (I6G31_09110).
  L-Serine <=> D-Serine (R00589, EC 5.1.1.10). Catalysed by amino-acid racemase: I6G31_15995.
  D-Serine <=> Pyruvate. D-Serine <=> Pyruvate + Ammonia (R00221, EC 4.3.1.18). Catalysed by D-serine dehydratase: I6G31_05595.
  L-Ornithine <=> D-Ornithine (R00672, EC 5.1.1.10). Catalysed by amino-acid racemase: I6G31_15995.
  D-Phenylalanine => Phenylpyruvate. D-Phenylalanine + H2O + Quinone <=> Phenylpyruvate + Ammonia + Hydroquinone (R01374, EC 1.4.5.1). Catalysed by D-amino-acid dehydrogenase: I6G31_17340.
  D-Phenylalanine <=> Phenylpyruvate. D-Phenylalanine + 2-Oxoglutarate <=> Phenylpyruvate + D-Glutamate (R01582, EC 2.6.1.21). Catalysed by D-alanine transaminase: I6G31_16290.
  L-Cysteine <=> D-Cysteine (R00903, EC 5.1.1.10). Catalysed by amino-acid racemase: I6G31_15995.
  LL-2,6-Diaminoheptanedioate <=> meso-2,6-Diaminoheptanedioate (R02735, EC 5.1.1.7). Catalysed by diaminopimelate epimerase: dapF (I6G31_08295).
  meso-2,6-Diaminoheptanedioate => L-Lysine. meso-2,6-Diaminoheptanedioate <=> L-Lysine + CO2 (R00451, EC 4.1.1.20). Catalysed by diaminopimelate decarboxylase: lysA (I6G31_05040).
  L-Lysine <=> D-Lysine (R00460, EC 5.1.1.10). Catalysed by amino-acid racemase: I6G31_15995.
  D-Lysine => 6-Amino-2-oxohexanoate. D-Lysine + 2-Oxo acid <=> 6-Amino-2-oxohexanoate + D-Amino acid (R02851, EC 2.6.1.21). Catalysed by D-alanine transaminase: I6G31_16290.

Name of this pathway: D-Amino acid metabolism - Proteus penneri
KEGG pathway ppee00470
Class: Metabolism > Metabolism of other amino acids
